Itgb4
Organism: Rattus norvegicus (translated from human by orthology)
Modification: phosphorylation
Evidence: text mining, prediction, high-throughput screens or automatic expansion of pathway diagrams; not curated as such by hand; the effect may be indirect

Proteins and sites reported downstream:
1. Ptk2: Tyr397 [REACH; PMID 24533083]